L-lysine degradation via saccharopine pathway in Jiulongibacter sediminis

Class: Amino-acid degradation. Proteins placed by automatic annotation (unreviewed entries).

Sub-pathway: glutaryl-CoA from L-lysine
Step 6 of 6: dihydrolipoyllysine-residue succinyltransferase (EC 2.3.1.61). Genes: AFM12_12670 (A0A0N8H9Q7)
  N(6)-[(R)-dihydrolipoyl]-L-lysyl-[protein] + succinyl-CoA = N(6)-[(R)-S(8)-succinyldihydrolipoyl]-L-lysyl-[protein] + CoA [RHEA:15213]
